Organism: Halobaculum saliterrae. Proteins placed by automatic annotation (unreviewed entries).

Sub-pathway: 5-aminolevulinate from L-glutamyl-tRNA(Glu)
Step 1 of 2: glutamyl-tRNA reductase (EC 1.2.1.70). Genes: hemA (GRX01_00880, A0A6B0SQT5)
  (S)-4-amino-5-oxopentanoate + tRNA(Glu) + NADP(+) = L-glutamyl-tRNA(Glu) + NADPH + H(+) [RHEA:12344]
Step 2 of 2: glutamate-1-semialdehyde 2,1-aminomutase (EC 5.4.3.8). Genes: hemL (GRX01_15885, A0A6B0T1Y2)
  (S)-4-amino-5-oxopentanoate = 5-aminolevulinate [RHEA:14265]

Sub-pathway: coproporphyrinogen-III from 5-aminolevulinate
Step 1 of 4: porphobilinogen synthase (EC 4.2.1.24). Genes: hemB (GRX01_02050, A0A6B0SVA3)
  2 5-aminolevulinate = porphobilinogen + 2 H2O + H(+) [RHEA:24064]

Pathway: protoporphyrin-IX biosynthesis (porphyrin-containing compound metabolism) in Halobaculum saliterrae.
